DTDP-L-rhamnose biosynthesis in Duncaniella dubosii

Class: Carbohydrate biosynthesis. Proteins placed by automatic annotation (unreviewed entries).

Member: dTDP-4-dehydrorhamnose 3,5-epimerase (EC 5.1.3.13). Genes: rfbC (E7747_00770, A0A4P7VZG9), rfbC (E7747_01205, A0A4V1D2X6)
  dTDP-4-dehydro-6-deoxy-alpha-D-glucose = dTDP-4-dehydro-beta-L-rhamnose [RHEA:16969]
Member: dTDP-4-dehydrorhamnose reductase (EC 1.1.1.133). Genes: rfbD (E7747_00780, A0A4P7VZG8), rfbD (E7747_01210, A0A4P7VZP3)
  dTDP-beta-L-rhamnose + NADP(+) = dTDP-4-dehydro-beta-L-rhamnose + NADPH + H(+) [RHEA:21796]
